Organism: Aegilops umbellulata

Inferred computationally, by protein orthology, from the curated rice pathway; names of forms and residue numbers follow that pathway's proteins.

Steps in order:

Step 1: GA53+O2+alpha-ketoglutarate->GA44+CO2+succinate
Inputs: GA53 + O2 + 2OG
Outputs: GA44 + CO2 + SUCCA
Compartment: cytosol
Enzyme or catalyst: AeUmb.TA1851.r1.3UG0000270, gibberellin 2-beta-dioxygenase activity (EC 1.14.11.13)
Where:
  GA53 = gibberellin A53
  2OG = 2-oxoglutarate(2-)
  GA44 = gibberellin A44
  SUCCA = succinate(2-)
Followed by: step 2

Step 2: GA44+alpha-ketoglutarate+O2->GA19+succinate+CO2
Inputs: GA44 + O2 + 2OG
Outputs: GA19 + CO2 + SUCCA
Compartment: cytosol
Enzyme or catalyst: AeUmb.TA1851.r1.3UG0000270, gibberellin 2-beta-dioxygenase activity (EC 1.14.11.13)
Where:
  GA19 = gibberellin A19
Followed by: step 4, step 3

Step 3: GA19+O2+alpha-ketoglutarate->GA20+CO2+succinate
Inputs: GA19 + O2 + 2OG
Outputs: GA20 + CO2 + SUCCA
Compartment: cytosol
Where:
  GA20 = gibberellin A20

Step 4: GA19+O2+alpha-ketoglutarate->GA17+succinate+CO2
Inputs: GA19 + O2 + 2OG
Outputs: GA17 + CO2 + SUCCA
Compartment: cytosol
Enzyme or catalyst: AeUmb.TA1851.r1.3UG0000270, gibberellin 2-beta-dioxygenase activity (EC 1.14.11.13)
Where:
  GA17 = gibberellin A17

Participating genes (1): AeUmb.TA1851.r1.3UG0000270

Name of the pathway: Gibberellin biosynthesis III (early C-13 hydroxylation)
Plant Reactome R-AUM-1119294; GO: gibberellin biosynthetic process (GO:0009686)

Parent pathway: Hormone signaling, transport, and metabolism